One subsystem of Gut microbiome atlas model msp_0883, a genome-scale metabolic model of [Clostridium] spiroforme (metagenomic species pangenome msp_0883): 10 reactions.
The model file names no subsystems; reactions are grouped by the subsystem or pathway that their identifiers have in BiGG, VMH, KEGG or MetaCyc, so a group may be only a fragment of its pathway.

1. alpha-D-Glucose:NADP+ 1-oxidoreductase, EC 1.1.1.21
   NADPH + D-Glucose + H+ -> NADP + Sorbitol  (cytosol)

2. D-Glucitol:NAD+ 2-oxidoreductase, EC 1.1.1.14, 1.1.1.15
   NAD + Sorbitol <-> NADH + H+ + D-Fructose  (cytosol)

3. Protein-N(pai)-phosphohistidine:sugar N(pai)-phosphotransferase, EC 2.7.1.69
   H+ + D-Fructose + Protein N-pros-phosphohistidine -> D-fructose-1-phosphate + Protein histidine  (cytosol)

4. ATP:D-fructose-1-phosphate 6-phosphotransferase, EC 2.7.1.56
   ATP + D-fructose-1-phosphate -> ADP + D-fructose-1,6-bisphosphate  (cytosol)

5. D-Fructose 1-phosphate D-glyceraldehyde-3-phosphate-lyase, EC 4.1.2.13
   D-fructose-1-phosphate -> Glycerone-phosphate + D-Glyceraldehyde  (cytosol)

6. L-Fuculose-1-phosphate lactaldehyde-lyase, EC 4.1.2.17
   L-Fuculose1-phosphate <-> Glycerone-phosphate + L-Lactaldehyde  (cytosol)

7. GDP-L-fucose:NADP+ 4-oxidoreductase (3,5-epimerizing), EC 1.1.1.271
   NADPH + H+ + GDP-4-dehydro-D-rhamnose -> NADP + GDP-L-fucose  (cytosol)

8. Protein-N(pai)-phosphohistidine:sugar N(pai)-phosphotransferase, EC 2.7.1.69
   H+ + D-Mannose + Protein N-pros-phosphohistidine -> D-mannose-6-phosphate + Protein histidine  (cytosol)

9. D-Mannose 6-phosphate 1,6-phosphomutase, EC 5.4.2.8
   D-mannose-6-phosphate <-> D-Mannose1-phosphate  (cytosol)

10. GTP:alpha-D-mannose-1-phosphate guanylyltransferase, EC 2.7.7.13
   GTP + D-Mannose1-phosphate <-> PPi + GDP-mannose  (cytosol)

Subsystem: Fructose and mannose metabolism